Glycine biosynthesis in Streptomyces lunaelactis

Class: Amino-acid biosynthesis. Proteins placed by automatic annotation (unreviewed entries).

Sub-pathway: glycine from L-serine
Step 1 of 1: glycine hydroxymethyltransferase (EC 2.1.2.1). Genes: glyA (SLUN_24555, A0A2R4T719), glyA (SLUN_27090, A0A2R4T866), glyA (SLUN_27715, A0A2R4T8M5), glyA (SLUN_37385, A0A2R4TD09)
  (6R)-5,10-methylene-5,6,7,8-tetrahydrofolate + glycine + H2O = (6S)-5,6,7,8-tetrahydrofolate + L-serine [RHEA:15481]
